# Phenylalanine, tyrosine and tryptophan biosynthesis - Euwallacea similis
KEGG pathway esim00400
Organism: Euwallacea similis (Eukaryotes > Animals > Insects > Coleoptera)
Projected from a reference pathway through KEGG orthologs, so not all of it need apply to this organism.
Class: Metabolism > Amino acid metabolism

Reactions
- Phenylpyruvate <=> L-Phenylalanine. L-Phenylalanine + 2-Oxoglutarate <=> Phenylpyruvate + L-Glutamate (R00694, EC 2.6.1.1, 2.6.1.5). Catalysed by aspartate aminotransferase: 136412447; tyrosine aminotransferase: Tat (136412245); aspartate aminotransferase, cytoplasmic: Got1 (136414938); aspartate aminotransferase, mitochondrial: Got2 (136414092).
- 3-(4-Hydroxyphenyl)pyruvate <=> L-Tyrosine. L-Tyrosine + 2-Oxoglutarate <=> 3-(4-Hydroxyphenyl)pyruvate + L-Glutamate (R00734, EC 2.6.1.1, 2.6.1.5). Catalysed by aspartate aminotransferase: 136412447; tyrosine aminotransferase: Tat; aspartate aminotransferase, cytoplasmic: Got1; aspartate aminotransferase, mitochondrial: Got2.
- L-Phenylalanine => L-Tyrosine. Tetrahydrobiopterin + L-Phenylalanine + Oxygen <=> Dihydrobiopterin + L-Tyrosine + H2O (R01795, EC 1.14.16.1). Catalysed by phenylalanine-4-hydroxylase: Hn (136412084).
